alpha-Linolenic acid metabolism - Sphingorhabdus lacus
KEGG pathway slaa00592
Organism: Sphingorhabdus lacus (Prokaryotes > Bacteria > Alphaproteobacteria > Sphingorhabdus)
Derived from the reference map by orthology, which does not show that the pathway is active here.
Only part of this genome's gene assignments is listed here.
Class: Metabolism > Lipid metabolism

Reactions:
3-Oxo-OPC8-CoA => OPC6-CoA. OPC6-CoA + Acetyl-CoA <=> CoA + 3-Oxo-OPC8-CoA (R07891, EC 2.3.1.16). Catalysed by acetyl-CoA acyltransferase: EUU25_08570, EUU25_11515, EUU25_14950.
3-Oxo-OPC6-CoA => OPC4-CoA. OPC4-CoA + Acetyl-CoA <=> CoA + 3-Oxo-OPC6-CoA (R07895, EC 2.3.1.16). Catalysed by acetyl-CoA acyltransferase: EUU25_08570, EUU25_11515, EUU25_14950.
3-Oxo-OPC4-CoA => (+)-7-Isojasmonic acid CoA. (+)-7-Isojasmonic acid CoA + Acetyl-CoA <=> CoA + 3-Oxo-OPC4-CoA (R07899, EC 2.3.1.16). Catalysed by acetyl-CoA acyltransferase: EUU25_08570, EUU25_11515, EUU25_14950.
